Proteasomal Pup-dependent pathway in Gordonia jinghuaiqii

Class: Protein degradation. Proteins placed by automatic annotation (unreviewed entries).

Other members. Genes: prcA (H1R19_11845, A0A7D7LNY7), pafA (H1R19_11850, A0A7D7LRF4), prcB (H1R19_11840, A0A7D7LTT4), pup (H1R19_11835, A0A7D7LTX8)
